# Nonribosomal peptide structures - Rhodospirillum centenum
KEGG pathway rce01054
Organism: Rhodospirillum centenum (Prokaryotes > Bacteria > Alphaproteobacteria > Rhodospirillum)
The steps and any description are KEGG's general ones. This genome's genes are matched to them by orthology.
Class: Metabolism > Metabolism of terpenoids and polyketides

## Genes
* RC1_0431: aspartate racemase, putative [K01779; EC 5.1.1.13]

## Compounds on the reference map, across all species
L-Serine; Viomycin; Bleomycin B2; Microcystin LR; Gramicidin S; Pristinamycin IA; Mycosubtilin; Tyrocidine; Fengycin; Surfactin; Lichenysin D; Iturin A; Bacillomycin D; Syringomycin; Bacitracin A; Aminomalonyl-[acp]; Colibactin
